# Lipoic acid metabolism - Arthrobacter citreus
KEGG pathway acit00785
Organism: Arthrobacter citreus (Prokaryotes > Bacteria > Actinomycetota > Arthrobacter)
Derived from the reference map by orthology, which does not show that the pathway is active here.
Class: Metabolism > Metabolism of cofactors and vitamins

Pyruvate oxidation, pyruvate => acetyl-CoA (module M00307, complete in this genome):
Step 1: Pyruvate + Thiamin diphosphate => 2-(alpha-Hydroxyethyl)thiamine diphosphate. Pyruvate + Thiamin diphosphate <=> 2-(alpha-Hydroxyethyl)thiamine diphosphate + CO2 (R00014, EC 1.2.4.1). Catalysed by pyruvate dehydrogenase E1 component subunit alpha: pdhA (HPK19_10355); pyruvate dehydrogenase E1 component subunit beta: HPK19_10350.
Step 2: 2-(alpha-Hydroxyethyl)thiamine diphosphate + Enzyme N6-(lipoyl)lysine <=> [Dihydrolipoyllysine-residue acetyltransferase] S-acetyldihydrolipoyllysine + Thiamin diphosphate (R03270, EC 1.2.4.1). Catalysed by pyruvate dehydrogenase E1 component subunit alpha: pdhA; pyruvate dehydrogenase E1 component subunit beta: HPK19_10350.
Step 3: [Dihydrolipoyllysine-residue acetyltransferase] S-acetyldihydrolipoyllysine => Acetyl-CoA + Enzyme N6-(dihydrolipoyl)lysine. Acetyl-CoA + Enzyme N6-(dihydrolipoyl)lysine <=> CoA + [Dihydrolipoyllysine-residue acetyltransferase] S-acetyldihydrolipoyllysine (R02569, EC 2.3.1.12). Catalysed by pyruvate dehydrogenase E2 component (dihydrolipoyllysine-residue acetyltransferase): HPK19_10345.
* Alternative to steps 1-3: Pyruvate => Acetyl-CoA. Pyruvate + CoA + NAD+ <=> Acetyl-CoA + CO2 + NADH + H+ (R00209, EC 1.2.1.104). Catalysed by pyruvate dehydrogenase E1 component subunit alpha: pdhA; pyruvate dehydrogenase E1 component subunit beta: HPK19_10350; dihydrolipoyl dehydrogenase: lpdA (HPK19_01740), lpdA (HPK19_10340); pyruvate dehydrogenase E2 component (dihydrolipoyllysine-residue acetyltransferase): HPK19_10345.
Step 4: Enzyme N6-(dihydrolipoyl)lysine <=> Enzyme N6-(lipoyl)lysine. Enzyme N6-(dihydrolipoyl)lysine + NAD+ <=> Enzyme N6-(lipoyl)lysine + NADH + H+ (R07618, EC 1.8.1.4). Catalysed by dihydrolipoyl dehydrogenase: lpdA.

Glycine cleavage system (module M00621, complete in this genome):
Step 1: Glycine + Lipoylprotein <=> [Protein]-S8-aminomethyldihydrolipoyllysine + CO2 (R03425, EC 1.4.4.2). Catalysed by glycine cleavage system P protein (glycine dehydrogenase) subunit 1: gcvPA (HPK19_01425); glycine cleavage system P protein (glycine dehydrogenase) subunit 2: gcvPB (HPK19_01430).
Step 2: [Protein]-S8-aminomethyldihydrolipoyllysine + Tetrahydrofolate <=> Dihydrolipoylprotein + 5,10-Methylenetetrahydrofolate + Ammonia (R04125, EC 2.1.2.10). Catalysed by glycine cleavage system T protein (aminomethyltransferase): gcvT (HPK19_01420).
Step 3: Dihydrolipoylprotein <=> Lipoylprotein. Dihydrolipoylprotein + NAD+ <=> Lipoylprotein + NADH + H+ (R03815, EC 1.8.1.4). Catalysed by dihydrolipoyl dehydrogenase: lpdA.
Step 4: From the substrate of step 2: Glycine + Tetrahydrofolate => Ammonia + 5,10-Methylenetetrahydrofolate. Glycine + Tetrahydrofolate + NAD+ <=> 5,10-Methylenetetrahydrofolate + Ammonia + CO2 + NADH + H+ (R01221, EC 1.4.1.27). Catalysed by glycine cleavage system P protein (glycine dehydrogenase) subunit 1: gcvPA; glycine cleavage system P protein (glycine dehydrogenase) subunit 2: gcvPB; dihydrolipoyl dehydrogenase: lpdA; glycine cleavage system T protein (aminomethyltransferase): gcvT; glycine cleavage system H protein: gcvH (HPK19_15255).

Lipoic acid biosynthesis, animals and bacteria, octanoyl-ACP => dihydrolipoyl-H => dihydrolipoyl-E2 (module M00883, complete in this genome):
Step 1: Octanoyl-[acp] => [Glycine cleavage system H]-N6-octanoyl-L-lysine. Octanoyl-[acp] + Glycine cleavage system H <=> [Glycine cleavage system H]-N6-octanoyl-L-lysine + Acyl-carrier protein (R12428, EC 2.3.1.181). Catalysed by lipoyl(octanoyl) transferase: HPK19_01530.
Step 2: [Glycine cleavage system H]-N6-octanoyl-L-lysine => Dihydrolipoylprotein. [Glycine cleavage system H]-N6-octanoyl-L-lysine + [Fe-S] cluster scaffold protein carrying a [4Fe-4S]2+ cluster + 2 S-Adenosyl-L-methionine + 2 Reduced [2Fe-2S] ferredoxin + 8 H+ <=> Dihydrolipoylprotein + [Fe-S] cluster scaffold protein + 2 Hydrogen sulfide + 4 Fe2+ + 2 L-Methionine + 2 5'-Deoxyadenosine + 2 Oxidized [2Fe-2S] ferredoxin (R12424, EC 2.8.1.8). Catalysed by lipoyl synthase: lipA (HPK19_15110).
Step 3: Dihydrolipoylprotein => Enzyme N6-(dihydrolipoyl)lysine. Dihydrolipoylprotein + Lipoyl-carrier protein E2 <=> Glycine cleavage system H + Enzyme N6-(dihydrolipoyl)lysine (R12432, EC 2.3.1.204). Catalysed by lipoyl-[GcvH]:protein N-lipoyltransferase: HPK19_17260.

Further reactions:
* [Lipoyl-carrier protein E2]-N6-octanoyl-L-lysine => Enzyme N6-(dihydrolipoyl)lysine. [Lipoyl-carrier protein E2]-N6-octanoyl-L-lysine + [Fe-S] cluster scaffold protein carrying a [4Fe-4S]2+ cluster + 2 S-Adenosyl-L-methionine + 2 Reduced [2Fe-2S] ferredoxin + 8 H+ <=> Enzyme N6-(dihydrolipoyl)lysine + [Fe-S] cluster scaffold protein + 2 Hydrogen sulfide + 4 Fe2+ + 2 L-Methionine + 2 5'-Deoxyadenosine + 2 Oxidized [2Fe-2S] ferredoxin (R12423, EC 2.8.1.8). Catalysed by lipoyl synthase: lipA.
* Links Enzyme N6-(dihydrolipoyl)lysine + 2-Methylpropanoyl-CoA and [Dihydrolipoyllysine-residue (2-methylpropanoyl)transferase] S-(2-methylpropanoyl)dihydrolipoyllysine. 2-Methylpropanoyl-CoA + Enzyme N6-(dihydrolipoyl)lysine <=> CoA + [Dihydrolipoyllysine-residue (2-methylpropanoyl)transferase] S-(2-methylpropanoyl)dihydrolipoyllysine (R02662, EC 2.3.1.168). Catalysed by 2-oxoisovalerate dehydrogenase E2 component (dihydrolipoyl transacylase): HPK19_01755.
* Links Enzyme N6-(dihydrolipoyl)lysine + (S)-2-Methylbutanoyl-CoA and [Dihydrolipoyllysine-residue (2-methylpropanoyl)transferase] S-(2-methylbutanoyl)dihydrolipoyllysine. (S)-2-Methylbutanoyl-CoA + Enzyme N6-(dihydrolipoyl)lysine <=> CoA + [Dihydrolipoyllysine-residue (2-methylpropanoyl)transferase] S-(2-methylbutanoyl)dihydrolipoyllysine (R03174, EC 2.3.1.168). Catalysed by 2-oxoisovalerate dehydrogenase E2 component (dihydrolipoyl transacylase): HPK19_01755.
* Links Enzyme N6-(dihydrolipoyl)lysine + 3-Methylbutanoyl-CoA and [Dihydrolipoyllysine-residue (2-methylpropanoyl)transferase] S-(3-methylbutanoyl)dihydrolipoyllysine. 3-Methylbutanoyl-CoA + Enzyme N6-(dihydrolipoyl)lysine <=> CoA + [Dihydrolipoyllysine-residue (2-methylpropanoyl)transferase] S-(3-methylbutanoyl)dihydrolipoyllysine (R04097, EC 2.3.1.168). Catalysed by 2-oxoisovalerate dehydrogenase E2 component (dihydrolipoyl transacylase): HPK19_01755.
* Links Thiamin diphosphate + 3-Methyl-2-oxobutanoic acid and 2-Methyl-1-hydroxypropyl-ThPP. 3-Methyl-2-oxobutanoic acid + Thiamin diphosphate <=> 2-Methyl-1-hydroxypropyl-ThPP + CO2 (R07599, EC 1.2.4.4). Catalysed by 2-oxoisovalerate dehydrogenase E1 component subunit alpha: HPK19_01745; 2-oxoisovalerate dehydrogenase E1 component subunit beta: HPK19_01750.
* Links 2-Methyl-1-hydroxypropyl-ThPP + Enzyme N6-(lipoyl)lysine and Thiamin diphosphate + [Dihydrolipoyllysine-residue (2-methylpropanoyl)transferase] S-(2-methylpropanoyl)dihydrolipoyllysine. 2-Methyl-1-hydroxypropyl-ThPP + Enzyme N6-(lipoyl)lysine <=> [Dihydrolipoyllysine-residue (2-methylpropanoyl)transferase] S-(2-methylpropanoyl)dihydrolipoyllysine + Thiamin diphosphate (R07600, EC 1.2.4.4). Catalysed by 2-oxoisovalerate dehydrogenase E1 component subunit alpha: HPK19_01745; 2-oxoisovalerate dehydrogenase E1 component subunit beta: HPK19_01750.
* Links Thiamin diphosphate + 4-Methyl-2-oxopentanoate and 3-Methyl-1-hydroxybutyl-ThPP. 4-Methyl-2-oxopentanoate + Thiamin diphosphate <=> 3-Methyl-1-hydroxybutyl-ThPP + CO2 (R07601, EC 1.2.4.4). Catalysed by 2-oxoisovalerate dehydrogenase E1 component subunit alpha: HPK19_01745; 2-oxoisovalerate dehydrogenase E1 component subunit beta: HPK19_01750.
* Links 3-Methyl-1-hydroxybutyl-ThPP + Enzyme N6-(lipoyl)lysine and Thiamin diphosphate + [Dihydrolipoyllysine-residue (2-methylpropanoyl)transferase] S-(3-methylbutanoyl)dihydrolipoyllysine. 3-Methyl-1-hydroxybutyl-ThPP + Enzyme N6-(lipoyl)lysine <=> [Dihydrolipoyllysine-residue (2-methylpropanoyl)transferase] S-(3-methylbutanoyl)dihydrolipoyllysine + Thiamin diphosphate (R07602, EC 1.2.4.4). Catalysed by 2-oxoisovalerate dehydrogenase E1 component subunit alpha: HPK19_01745; 2-oxoisovalerate dehydrogenase E1 component subunit beta: HPK19_01750.
* Links Thiamin diphosphate + (S)-3-Methyl-2-oxopentanoic acid and 2-Methyl-1-hydroxybutyl-ThPP. (S)-3-Methyl-2-oxopentanoic acid + Thiamin diphosphate <=> 2-Methyl-1-hydroxybutyl-ThPP + CO2 (R07603, EC 1.2.4.4). Catalysed by 2-oxoisovalerate dehydrogenase E1 component subunit alpha: HPK19_01745; 2-oxoisovalerate dehydrogenase E1 component subunit beta: HPK19_01750.
* Links 2-Methyl-1-hydroxybutyl-ThPP + Enzyme N6-(lipoyl)lysine and Thiamin diphosphate + [Dihydrolipoyllysine-residue (2-methylpropanoyl)transferase] S-(2-methylbutanoyl)dihydrolipoyllysine. 2-Methyl-1-hydroxybutyl-ThPP + Enzyme N6-(lipoyl)lysine <=> [Dihydrolipoyllysine-residue (2-methylpropanoyl)transferase] S-(2-methylbutanoyl)dihydrolipoyllysine + Thiamin diphosphate (R07604, EC 1.2.4.4). Catalysed by 2-oxoisovalerate dehydrogenase E1 component subunit alpha: HPK19_01745; 2-oxoisovalerate dehydrogenase E1 component subunit beta: HPK19_01750.
* (R)-Lipoate => Lipoyl-AMP. ATP + (R)-Lipoate <=> Diphosphate + Lipoyl-AMP (R07770, EC 6.3.1.20). Catalysed by lipoate---protein ligase: HPK19_12305.
* Octanoic acid => [Lipoyl-carrier protein E2]-N6-octanoyl-L-lysine. ATP + Octanoic acid + Lipoyl-carrier protein E2 <=> [Lipoyl-carrier protein E2]-N6-octanoyl-L-lysine + AMP + Diphosphate (R12429, EC 6.3.1.20). Catalysed by lipoate---protein ligase: HPK19_12305.
* (R)-Lipoate => Lipoylprotein. ATP + (R)-Lipoate + Glycine cleavage system H <=> Lipoylprotein + AMP + Diphosphate (R12433, EC 6.3.1.20). Catalysed by lipoate---protein ligase: HPK19_12305.
* Dihydrolipoate => Dihydrolipoyl-AMP. ATP + Dihydrolipoate <=> Dihydrolipoyl-AMP + Diphosphate (R12434). Catalysed by lipoate---protein ligase: HPK19_12305.
* (R)-Lipoate => Enzyme N6-(lipoyl)lysine. ATP + (R)-Lipoate + Lipoyl-carrier protein E2 <=> Enzyme N6-(lipoyl)lysine + AMP + Diphosphate (R12449, EC 6.3.1.20). Catalysed by lipoate---protein ligase: HPK19_12305.

Modules complete in this genome:
* Glycine cleavage system (M00621)
* Pyruvate oxidation, pyruvate => acetyl-CoA (M00307)
* Lipoic acid biosynthesis, animals and bacteria, octanoyl-ACP => dihydrolipoyl-H => dihydrolipoyl-E2 (M00883)
